Lipid A biosynthesis in Erwinia amylovora ATCC 49946

Genome GCF_000027205.1 (Gammaproteobacteria); 9 of 9 orthologous groups present.

- LpxA, Acyl-[acyl carrier protein]--UDP-N-acetylglucosamine O-acyltransferase (COG1043; EC 2.3.1.129): EAM_RS04050 (WP_004159446.1, 262 aa)
  a (3R)-hydroxyacyl-[ACP] + UDP-N-acetyl-alpha-D-glucosamine = a UDP-3-O-[(3R)-3-hydroxyacyl]-N-acetyl-alpha-D-glucosamine + holo-[ACP]
- LpxC, UDP-3-O-acyl-N-acetylglucosamine deacetylase (COG0774; EC 3.5.1.108): EAM_RS03450 (WP_004163035.1, 305 aa)
  a UDP-3-O-[(3R)-3-hydroxyacyl]-N-acetyl-alpha-D-glucosamine + H2O = a UDP-3-O-[(3R)-3-hydroxyacyl]-alpha-D-glucosamine + acetate
- LpxD, UDP-3-O-[3-hydroxymyristoyl] glucosamine N-acyltransferase (COG1044; EC 2.3.1.191): EAM_RS04040 (WP_004159449.1, 340 aa)
  a UDP-3-O-[(3R)-3-hydroxyacyl]-alpha-D-glucosamine + a (3R)-hydroxyacyl-[ACP] = a UDP-2-N,3-O-bis[(3R)-3-hydroxyacyl]-alpha-D-glucosamine + holo-[ACP] + H(+)
- LpxB, Lipid A disaccharide synthetase (COG0763; EC 2.4.1.182): EAM_RS04055 (WP_004159440.1, 381 aa)
  a lipid X + a UDP-2-N,3-O-bis[(3R)-3-hydroxyacyl]-alpha-D-glucosamine = a lipid A disaccharide + UDP + H(+)
- LpxK, Tetraacyldisaccharide-1-P 4'-kinase (Lipid A 4'-kinase) (COG1663; EC 2.7.1.130): EAM_RS06545 (WP_004156927.1, 326 aa)
  a lipid A disaccharide + ATP = a lipid IVA + ADP + H(+)
- KdsA, 3-deoxy-D-manno-octulosonic acid (KDO) 8-phosphate synthase (COG2877; EC 2.5.1.55): EAM_RS07715 (WP_004157315.1, 284 aa)
  D-arabinose 5-phosphate + phosphoenolpyruvate + H2O = 3-deoxy-alpha-D-manno-2-octulosonate-8-phosphate + phosphate
- KdsB, CMP-2-keto-3-deoxyoctulosonic acid synthetase (COG1212; EC 2.7.7.38): EAM_RS06555 (WP_004156929.1, 248 aa)
  3-deoxy-alpha-D-manno-oct-2-ulosonate + CTP = CMP-3-deoxy-beta-D-manno-octulosonate + diphosphate
- KdtA, 3-deoxy-D-manno-octulosonic-acid transferase (COG1519; EC 2.4.99.12;EC 2.4.99.13): EAM_RS00415 (WP_004154802.1, 424 aa)
  a lipid IVA + CMP-3-deoxy-beta-D-manno-octulosonate = an alpha-Kdo-(2->6)-lipid IVA + CMP + H(+); an alpha-Kdo-(2->6)-lipid IVA + CMP-3-deoxy-beta-D-manno-octulosonate = an alpha-Kdo-(2->4)-alpha-Kdo-(2->6)-lipid IVA + CMP + H(+)
- LpxP, Palmitoleoyl-ACP: Kdo2-lipid-IV acyltransferase (COG1560; EC 2.3.1.242): EAM_RS06925 (WP_004157046.1, 306 aa), EAM_RS09635 (WP_004157949.1, 323 aa), EAM_RS15440 (WP_004155025.1, 306 aa)
  (9Z)-hexadecenoyl-[ACP] + alpha-Kdo-(2->4)-alpha-Kdo-(2->6)-lipid IVA (E. coli) = (9Z)-hexadecenoyl-(Kdo)2-lipid IVA (E. coli) + holo-[ACP]
